Formation of the Early Elongation Complex

Organism: Rattus norvegicus
Source: Reactome R-RNO-113418; GO: transcription elongation by RNA polymerase II (GO:0006368)

Inferred computationally, by protein orthology, from the curated human pathway; names of forms and residue numbers follow that pathway's proteins.

Parent pathway: RNA Polymerase II Transcription Elongation

References, PMID: 10916156, 11940650

Steps in order:

Reaction 1: Hypophosphorylation of RNA Pol II CTD by FCP1P protein
Equation: capped pre-mRNA:CBC:RNA Pol II (phosphorylated) complex + CTDP1 + TFIIH => RNA Pol II (hypophosphorylated):capped pre-mRNA complex + TFIIH
Compartment: nucleoplasm
Enzyme or catalyst: CTDP1, phosphoprotein phosphatase activity (EC 3.1.3.55)
Where:
  capped pre-mRNA:CBC:RNA Pol II (phosphorylated) complex = complex of RNA Polymerase II (phosphorylated):TFIIF:capped pre-mRNA, Cap Binding Complex (CBC)
  RNA Polymerase II (phosphorylated):TFIIF:capped pre-mRNA = complex of capped pre-mRNA, RNA polymerase II (phosphorylated):TFIIF complex
  RNA polymerase II (phosphorylated):TFIIF complex = complex of TFIIF, RNA Polymerase II holoenzyme complex (phosphorylated)
  TFIIF = complex of GTF2F1, GTF2F2
  RNA Polymerase II holoenzyme complex (phosphorylated) = complex of Ghost homologue of POLR2K, phospho-Polr2a {O-phospho-L-serine at 1843, O-phospho-L-serine at 1850, O-phospho-L-serine at 1857, O-phospho-L-serine at 1864, O-phospho-L-serine at 1871, O-phospho-L-serine at 1878, O-phospho-L-serine at 1892, O-phospho-L-serine at 1899, O-phospho-L-serine at 1906, O-phospho-L-serine at 1913, O-phospho-L-serine at 1920, O-phospho-L-serine at 1927, O-phospho-L-serine at 1934}, POLR2E, POLR2B, POLR2C, POLR2I, A0A8I6A2X2, M0RBH0, POLR2J, POLR2G, POLR2H, POLR2F
  Cap Binding Complex (CBC) = complex of NCBP1, NCBP2
  TFIIH = complex of CAK, GTF2H3, Ghost homologue of GTF2H4, ERCC3, GTF2H5, ERCC2, GTF2H1, GTF2H2
  CAK = complex of MNAT1, CDK7, CCNH
  RNA Pol II (hypophosphorylated):capped pre-mRNA complex = complex of CTDP1, capped pre-mRNA, Cap Binding Complex (CBC), RNA Polymerase II holoenzyme complex (hypophosphorylated):TFIIF complex
  RNA Polymerase II holoenzyme complex (hypophosphorylated):TFIIF complex = complex of POLR2E, phospho-Polr2a {O-phospho-L-serine at 1843, O-phospho-L-serine at 1850, O-phospho-L-serine at 1857, O-phospho-L-serine at 1864, O-phospho-L-serine at 1871, O-phospho-L-serine at 1878, O-phospho-L-serine at 1892, O-phospho-L-serine at 1899, O-phospho-L-serine at 1906, O-phospho-L-serine at 1913, O-phospho-L-serine at 1920, O-phospho-L-serine at 1927, O-phospho-L-serine at 1934}, POLR2B, POLR2I, M0RBH0, POLR2J, POLR2H, Ghost homologue of POLR2K, POLR2C, A0A8I6A2X2, TFIIF, POLR2G, POLR2F
References, PMID: 12370301, 9765293
Follows, from another pathway: Recognition and binding of the mRNA cap by the cap-binding complex (in mRNA Capping)
Followed by: step 2

Reaction 2: DSIF complex binds to RNA Pol II (hypophosphorylated)
Equation: RNA Pol II (hypophosphorylated):capped pre-mRNA complex + DSIF complex => RNA Pol II (hypophosphorylated) complex bound to DSIF protein
Compartment: nucleoplasm
Where:
  DSIF complex = complex of p-SUPT5H homologue A0A8I5ZQE4, Supt4h1
  p-SUPT5H homologue A0A8I5ZQE4: with phosphorylated residue
  RNA Pol II (hypophosphorylated) complex bound to DSIF protein = complex of RNA Pol II (hypophosphorylated):capped pre-mRNA complex, DSIF complex
References, PMID: 12653964, 9450929
Follows, from another pathway: Formation of DSIF complex (in RNA Polymerase II Pre-transcription Events)
Followed by: step 3

Reaction 3: Formation of DSIF:NELF:early elongation complex
Equation: NELF complex + RNA Pol II (hypophosphorylated) complex bound to DSIF protein + NTP(4-) => DSIF:NELF:early elongation complex + NTP(4-)
Compartment: nucleoplasm
Where:
  NELF complex = complex of NELFA, NELFCD, NELFE, NELFB
  NTP(4-) = nucleoside 5'-triphoshate(4-)
  DSIF:NELF:early elongation complex = complex of NELF complex, RNA Pol II (hypophosphorylated) complex bound to DSIF protein
References, PMID: 11940650
Follows, from another pathway: Formation of NELF complex (in RNA Polymerase II Pre-transcription Events)
Leads on, in another pathway, to: Hyperphosphorylation (Ser2) of RNA Pol II CTD by P-TEFb complex (in Formation of RNA Pol II elongation complex); Abortive termination of early transcription elongation by DSIF:NELF (in RNA Polymerase II Pre-transcription Events)

Genes (31): A0A8I5ZQE4, A0A8I6A2X2, Ccnh, Cdk7, Ctdp1, Ercc2, Ercc3, Gtf2f1, Gtf2f2, Gtf2h1, Gtf2h2, Gtf2h3, Gtf2h5, M0RBH0, Mnat1, Ncbp1, Ncbp2, Nelfa, Nelfb, Nelfcd, Nelfe, Polr2a, Polr2b, Polr2c, Polr2e, Polr2f, Polr2g, Polr2h, Polr2i, Polr2j, Supt4h1